A6K4V7
Organism: Rattus norvegicus (translated from human by orthology)
Identifier: A6K4V7

Regulation collected from pathway and interaction resources:
- Efna5 activates A6K4V7 [BioGRID, CellCall, CellChatDB, CellPhoneDB, CellTalkDB, DLRP, Fantom5, HINT, HPMR, HPRD, ICELLNET, Ramilowski2015, SIGNOR, STRING, SignaLink3, Wang, connectomeDB2020, iTALK; PMID 22242939, 9245480, 15114347, 9195962, 9330863, 9751130, 19823572, 25993310, 33961781, 24003208, 11114742, 18988627, 21071413, 23331499, 9576626]
- Efna1 activates A6K4V7 [CellCall, CellChatDB, CellPhoneDB, CellTalkDB, DLRP, Fantom5, HPMR, HPRD, ICELLNET, Ramilowski2015, SIGNOR, STRING, SignaLink3, Wang, connectomeDB2020, iTALK; PMID 15114347, 8070404, 9330863, 24003208, 11114742, 9576626, 18988627, 21071413, 23331499, 9195962]
- A6J6E9 activates A6K4V7 [CellCall, CellChatDB, CellPhoneDB, CellTalkDB, DLRP, ICELLNET, LRdb, Ramilowski2015, SignaLink3, connectomeDB2020, iTALK; PMID 15114347, 28589441, 24003208, 11114742, 8755474, 23331499, 9195962, 9576626]
- Efna3 activates A6K4V7 [CellCall, CellChatDB, CellPhoneDB, CellTalkDB, DLRP, Fantom5, HPMR, ICELLNET, Ramilowski2015, SIGNOR, SignaLink3, Wang, connectomeDB2020, iTALK; PMID 15114347, 9330863, 24003208, 11114742, 23331499, 9195962, 9267020]
- A6K4V7 activates A6K4V7 [HPRD, PhosphoSite, SIGNOR, dbPTM, iPTMnet, phosphoELM; PMID 11870224, 17192257, 8622983, 18083107, 18547520]
- Efna2 acts on A6K4V7 [CellCall, CellChatDB, CellPhoneDB, CellTalkDB, DLRP, Fantom5, HPMR, HPRD, ICELLNET, Ramilowski2015, STRING, Wang, connectomeDB2020, iTALK; PMID 15114347, 9330863, 9751130, 24003208, 11114742]
- A0A8I5ZYG5 activates A6K4V7 [BioGRID, CellTalkDB, Cellinker, Fantom5, HINT, HPRD, Ramilowski2015, STRING, SignaLink3, connectomeDB2020, iTALK; PMID 8559144, 32589946, 9195962, 23331499]
- A6HFR3 acts on A6K4V7 [Cellinker; PMID 32589946]
- Adam10 acts on A6K4V7 [CellTalkDB, Fantom5, HPRD, Ramilowski2015, STRING, connectomeDB2020, iTALK; PMID 16239146]
- Efnb1 acts on A6K4V7 [Cellinker; PMID 32589946]
- Lck inhibits A6K4V7 [NetworKIN, Wang; PMID 17570479]
- Ptpn1 (Tyrosine-protein phosphatase non-receptor type 1) inhibits A6K4V7 [DEPOD, SIGNOR; PMID 21135139]
- Signalling regulators without a cited paper, each inhibits A6K4V7: A0A8J8XNH3, Blk, Fgr, Fyn, Hck, Lyn, Src [Wang]
- Signalling regulators without a cited paper, each activates A6K4V7: Csnk2a1 [Wang]
- A6JLE7 induces transcription of A6K4V7 [Pavlidis2021; PMID 24803655]
- Foxp3 regulates transcription of A6K4V7 [HTRIdb; PMID 20554955]
- Tle5 induces transcription of A6K4V7 [TRRUST; PMID 20676368]